AGORA2 Corynebacterium phoceense DSM 100570: Pentose phosphate pathway
Organism: Corynebacterium phoceense DSM 100570
14 reactions and 12 genes.

1. Deoxyribokinase, EC 2.7.1.15
   ATP + 2-deoxy-D-ribose => 2-deoxy-D-ribose 5-phosphate(2-) + ADP + H+  (cytosol)
   Genes: BN9444_RS12395

2. 2-Deoxy-D-ribose-5-phosphate acetaldehyde-lyase, EC 4.1.2.4
   2-deoxy-D-ribose 5-phosphate(2-) <=> Acetaldehyde + Glyceraldehyde 3-phosphate  (cytosol)
   Genes: BN9444_RS02510 or deoC [BN9444_RS02120]

3. Transaldolase, EC 2.2.1.2
   Glyceraldehyde 3-phosphate + Sedoheptulose 7-phosphate <=> D-Erythrose 4-phosphate + D-Fructose 6-phosphate  (cytosol)
   Genes: tal [BN9444_RS08935]

4. Sedoheptulose 1,7-bisphosphate D-glyceraldehyde-3-phosphate-lyase, EC 4.1.2.13
   Sedoheptulose 1,7-bisphosphate <=> Dihydroxyacetone phosphate + D-Erythrose 4-phosphate  (cytosol)
   Genes: fbaA [BN9444_RS00905]

5. Transketolase, EC 2.2.1.1
   D-Erythrose 4-phosphate + D-xylulose 5-phosphate(2-) <=> D-Fructose 6-phosphate + Glyceraldehyde 3-phosphate  (cytosol)
   Genes: tkt [BN9444_RS08930]

6. Transketolase, EC 2.2.1.1
   alpha-D-Ribose 5-phosphate + D-xylulose 5-phosphate(2-) <=> Glyceraldehyde 3-phosphate + Sedoheptulose 7-phosphate  (cytosol)
   Genes: tkt [BN9444_RS08930]

7. ATPSedoheptulose 7-phosphate 1-phosphotransferase, EC 2.7.1.11
   ATP + Sedoheptulose 7-phosphate => ADP + H+ + Sedoheptulose 1,7-bisphosphate  (cytosol)
   Genes: BN9444_RS07575

8. 6-Phosphogluconolactonase, EC 3.1.1.31
   6-phospho-D-glucono-1,5-lactone + H2O => 6-Phospho-D-gluconate + H+  (cytosol)
   Genes: pgl [BN9444_RS08950] or pgl [BN9444_RS08960]

9. Phosphogluconate Dehydrogenase, EC 1.1.1.351, 1.1.1.44
   6-Phospho-D-gluconate + NADP+ => CO2 + NADPH + D-ribulose 5-phosphate(2-)  (cytosol)
   Genes: gndA [BN9444_RS08420] or gndA [BN9444_RS08420]

10. Ribulose 5-Phosphate 3-Epimerase, EC 5.1.3.1
   D-ribulose 5-phosphate(2-) <=> D-xylulose 5-phosphate(2-)  (cytosol)
   Genes: rpe [BN9444_RS09030]

11. Ribose-5-Phosphate Isomerase, EC 5.3.1.6
   alpha-D-Ribose 5-phosphate <=> D-ribulose 5-phosphate(2-)  (cytosol)
   Genes: BN9444_RS12240

12. phosphogluconate dehydrogenase, NAD-dependent
   6-Phospho-D-gluconate + NAD+ => CO2 + NADH + D-ribulose 5-phosphate(2-)  (cytosol)
   Genes: gndA [BN9444_RS08420]

13. Ribokinase, EC 2.7.1.15
   ATP + D-ribose => ADP + H+ + alpha-D-Ribose 5-phosphate  (cytosol)
   Genes: BN9444_RS12395

14. Phosphoribosylpyrophosphate Synthetase, EC 2.7.6.1
   ATP + alpha-D-Ribose 5-phosphate <=> AMP + H+ + 5-Phospho-alpha-D-ribose 1-diphosphate  (cytosol)
   Genes: BN9444_RS05710

Genes: BN9444_RS12395, BN9444_RS02510, deoC, fbaA, gndA, BN9444_RS07575, pgl, BN9444_RS05710, rpe, BN9444_RS12240, tal, tkt